Organism: Muntiacus muntjak. Proteins placed by automatic annotation (unreviewed entries).

Member: phosphatidylinositol-4,5-bisphosphate 3-kinase (EC 2.7.1.153); non-specific serine/threonine protein kinase (EC 2.7.11.1); phosphatidylinositol 3-kinase (EC 2.7.1.137); phosphatidylinositol-4-phosphate 3-kinase (EC 2.7.1.154). Genes: FD754_019638 (A0A5N3V0P3)
  a 1,2-diacyl-sn-glycero-3-phospho-(1D-myo-inositol-4,5-bisphosphate) + ATP = a 1,2-diacyl-sn-glycero-3-phospho-(1D-myo-inositol-3,4,5-trisphosphate) + ADP + H(+) [RHEA:21292]
  L-seryl-[protein] + ATP = O-phospho-L-seryl-[protein] + ADP + H(+) [RHEA:17989]
  a 1,2-diacyl-sn-glycero-3-phospho-(1D-myo-inositol) + ATP = a 1,2-diacyl-sn-glycero-3-phospho-(1D-myo-inositol-3-phosphate) + ADP + H(+) [RHEA:12709]
  a 1,2-diacyl-sn-glycero-3-phospho-(1D-myo-inositol 4-phosphate) + ATP = a 1,2-diacyl-sn-glycero-3-phospho-(1D-myo-inositol-3,4-bisphosphate) + ADP + H(+) [RHEA:18373]
Member: phosphatidylinositol-4,5-bisphosphate 3-kinase (EC 2.7.1.153); non-specific serine/threonine protein kinase (EC 2.7.11.1); phosphatidylinositol 3-kinase (EC 2.7.1.137). Genes: FD754_002707 (A0A5N3WA22)
  a 1,2-diacyl-sn-glycero-3-phospho-(1D-myo-inositol-4,5-bisphosphate) + ATP = a 1,2-diacyl-sn-glycero-3-phospho-(1D-myo-inositol-3,4,5-trisphosphate) + ADP + H(+) [RHEA:21292]
  L-seryl-[protein] + ATP = O-phospho-L-seryl-[protein] + ADP + H(+) [RHEA:17989]
  a 1,2-diacyl-sn-glycero-3-phospho-(1D-myo-inositol) + ATP = a 1,2-diacyl-sn-glycero-3-phospho-(1D-myo-inositol-3-phosphate) + ADP + H(+) [RHEA:12709]
  1-octadecanoyl-2-(5Z,8Z,11Z,14Z)-eicosatetraenoyl-sn-glycero-3-phospho-1D-myo-inositol 4,5-bisphosphate + ATP = 1-octadecanoyl-2-(5Z,8Z,11Z,14Z-eicosatetraenoyl)-sn-glycero-3-phospho-(1D-myo-inositol 3,4,5-triphosphate) + ADP + H(+) [RHEA:43396]
  1,2-dioctanoyl-sn-glycero-3-phospho-(1D-myo-inositol-4,5-bisphosphate) + ATP = 1,2-dioctanoyl-sn-glycero-3-phospho-(1D-myo-inositol-3,4,5-trisphosphate) + ADP + H(+) [RHEA:55632]
Member: phosphatidylinositol-4,5-bisphosphate 3-kinase (EC 2.7.1.153); non-specific serine/threonine protein kinase (EC 2.7.11.1). Genes: FD754_004217 (A0A5N3WE79)
  a 1,2-diacyl-sn-glycero-3-phospho-(1D-myo-inositol-4,5-bisphosphate) + ATP = a 1,2-diacyl-sn-glycero-3-phospho-(1D-myo-inositol-3,4,5-trisphosphate) + ADP + H(+) [RHEA:21292]
  L-seryl-[protein] + ATP = O-phospho-L-seryl-[protein] + ADP + H(+) [RHEA:17989]
  1-octadecanoyl-2-(5Z,8Z,11Z,14Z)-eicosatetraenoyl-sn-glycero-3-phospho-1D-myo-inositol 4,5-bisphosphate + ATP = 1-octadecanoyl-2-(5Z,8Z,11Z,14Z-eicosatetraenoyl)-sn-glycero-3-phospho-(1D-myo-inositol 3,4,5-triphosphate) + ADP + H(+) [RHEA:43396]
Member: phosphatidylinositol-4,5-bisphosphate 3-kinase (EC 2.7.1.153); phosphatidylinositol 3-kinase (EC 2.7.1.137). Genes: FD754_018531 (A0A5N3UXS5)
  a 1,2-diacyl-sn-glycero-3-phospho-(1D-myo-inositol-4,5-bisphosphate) + ATP = a 1,2-diacyl-sn-glycero-3-phospho-(1D-myo-inositol-3,4,5-trisphosphate) + ADP + H(+) [RHEA:21292]
  1-octadecanoyl-2-(5Z,8Z,11Z,14Z)-eicosatetraenoyl-sn-glycero-3-phospho-1D-myo-inositol 4,5-bisphosphate + ATP = 1-octadecanoyl-2-(5Z,8Z,11Z,14Z-eicosatetraenoyl)-sn-glycero-3-phospho-(1D-myo-inositol 3,4,5-triphosphate) + ADP + H(+) [RHEA:43396]
  a 1,2-diacyl-sn-glycero-3-phospho-(1D-myo-inositol) + ATP = a 1,2-diacyl-sn-glycero-3-phospho-(1D-myo-inositol-3-phosphate) + ADP + H(+) [RHEA:12709]

Pathway: phosphatidylinositol phosphate biosynthesis (phospholipid metabolism) in Muntiacus muntjak.
